One subsystem of 2650158.4 (emmamglass/ProbioticsAndWomensHealth), a genome-scale metabolic model of Bacteroides luhongzhouii: 5 reactions and 3 genes.
The model file names no subsystems; reactions are grouped by the subsystem or pathway that their identifiers have in BiGG, VMH, KEGG or MetaCyc, so a group may be only a fragment of its pathway.
The model names genes by KEGG entries, such as bfr:BF1290. These are probably homologs, not this organism's own genes.

- 3,4-Dihydroxymandelaldehyde + NADH + H+ ⇌ 3,4-Dihydroxyphenylethyleneglycol + NAD in the cytosol. 3,4-Dihydroxyphenylglycolaldehyde Reductase (EC 1.1.1.1), encoded by bfr:BF1290.
- 3-Hydroxyphenylacetate + NADH + O2 + H+ → Homoprotocatechuate + H2O + NAD in the cytosol. 3-Hydroxyphenylacetate,NADH:oxygen oxidoreductase (3-hydroxylating) (EC 1.14.13.3, 1.14.14.9), encoded by psil:PMA3_18105.
- 3-Fumarylpyruvate + H2O → Pyruvate + H+ + Fumarate in the cytosol. 3-Fumarylpyruvate Fumarylhydrolase (EC 3.7.1.-, 3.7.1.20, 3.7.1.5), encoded by bfb:VU15_18020.
- 2 p-hydroxyphenylpyruvate + O2 → 2 4-Hydroxyphenylacetate + 2 CO2 in the cytosol. 4-Hydroxyphenylpyruvate:oxygen oxidoreductase (decarboxylating) (EC 1.2.3.13), no gene assigned.
- 4-Hydroxyphenylacetate + NADH + O2 + H+ → Homoprotocatechuate + H2O + NAD in the cytosol. 4-hydroxyphenylacetate,NADH:oxygen oxidoreductase (3-hydroxylating) (EC 1.14.13.3, 1.14.14.9), encoded by psil:PMA3_18105.

Genes: bfr:BF1290, psil:PMA3_18105, bfb:VU15_18020

Subsystem: Tyrosine metabolism